A KEGG organism pathway
Organism: Neisseria leonii (Prokaryotes > Bacteria > Betaproteobacteria > Neisseria)
The steps and any description are KEGG's general ones. This genome's genes are matched to them by orthology.
Only part of this genome's gene assignments is listed here.

[Reactions]
- Succinate <=> Fumarate. Quinone + Succinate <=> Hydroquinone + Fumarate (R02164, EC 1.3.5.1). Catalysed by succinate dehydrogenase flavoprotein subunit: sdhA (ORY85_03570); succinate dehydrogenase cytochrome b subunit: sdhC (ORY85_03560); succinate dehydrogenase membrane anchor subunit: sdhD (ORY85_03565).
- Pyruvate => (S)-2-Acetolactate. (S)-2-Acetolactate + CO2 <=> 2 Pyruvate (R00226, EC 2.2.1.6). Catalysed by acetolactate synthase I/II/III large subunit: ilvB (ORY85_06495); acetolactate synthase I/III small subunit: ilvN (ORY85_06490).

This pathway is Butanoate metabolism - Neisseria leonii.
KEGG pathway nln00650
Class: Metabolism > Carbohydrate metabolism
